Archaeosine-tRNA biosynthesis in Halopiger aswanensis

Class: tRNA modification. Proteins placed by automatic annotation (unreviewed entries).

Member: tRNA-guanine(15) transglycosylase (EC 2.4.2.48). Genes: tgtA (ATJ93_2645, A0A419WK73)
  guanosine(15) in tRNA + 7-cyano-7-carbaguanine = 7-cyano-7-carbaguanosine(15) in tRNA + guanine [RHEA:43164]
Other members. Genes: ATJ93_2640 (A0A3R7DAS5)
